Glycerophospholipid metabolism in 'Nostoc azollae' 0708

Class: Membrane lipid metabolism. Proteins placed by automatic annotation (unreviewed entries).

Member: glycerol-3-phosphate dehydrogenase [NAD(P)(+)] (EC 1.1.1.94); glycerol-3-phosphate dehydrogenase (NAD(+)) (EC 1.1.1.8). Genes: gpsA (Aazo_0566, D7E0F3)
  sn-glycerol 3-phosphate + NAD(+) = dihydroxyacetone phosphate + NADH + H(+) [RHEA:11092]
  sn-glycerol 3-phosphate + NADP(+) = dihydroxyacetone phosphate + NADPH + H(+) [RHEA:11096]
